Responses to stimuli: biotic stimuli and stresses

Organism: Galdieria sulphuraria
Source: Plant Reactome R-GSU-9612650; GO: response to stimulus (GO:0050896)

Inferred computationally, by protein orthology, from the curated rice pathway; names of forms and residue numbers follow that pathway's proteins.

Contains the pathways:
- Recognition of fungal and bacterial pathogens and immunity response

Participating genes (sub-pathways included) (1): Gasu_25940